GDP-L-fucose biosynthesis via de novo pathway in Mycolicibacterium flavescens

Class: Nucleotide-sugar biosynthesis. Proteins placed by automatic annotation (unreviewed entries).

Sub-pathway: GDP-L-fucose from GDP-alpha-D-mannose
Step 2 of 2: GDP-L-fucose synthase (EC 1.1.1.271). Genes: fcl (BHQ18_12235, A0A1E3RJZ7)
  GDP-beta-L-fucose + NADP(+) = GDP-4-dehydro-alpha-D-rhamnose + NADPH + H(+) [RHEA:18885]
